One subsystem of EMBL GEMs Marinobacter antarcticus CGMCC 1 10835, a genome-scale metabolic model of Marinobacter antarcticus CGMCC 1 10835: 4 reactions and 2 genes.
The model file names no subsystems; reactions are grouped by the subsystem or pathway that their identifiers have in BiGG, VMH, KEGG or MetaCyc, so a group may be only a fragment of its pathway.

reaction | equation | compartment | EC | gene rule | PMID
3-hydroxyacyl-CoA dehydratase (3-hydroxyisobutyryl-CoA) (mitochondria) | H2O + 2-Methylprop-2-enoyl-CoA => (S)-3-Hydroxyisobutyryl-CoA | cytosol | 4.2.1.17 | - | -
2 Methylprop 2 enoyl CoA  2 Methylbut 2 enoyl CoA | H2O + Trans-2-Methylbut-2-enoyl-CoA <=> (S)-3-Hydroxy-2-methylbutyryl-CoA | cytosol | 4.2.1.17 | WP_072799156.1 | -
3 hydroxyacyl CoA dehydrogenase  2 Methylacetoacetyl CoA | Nicotinamide adenine dinucleotide + (S)-3-Hydroxy-2-methylbutyryl-CoA <=> H+ + Nicotinamide adenine dinucleotide - reduced + 2-Methyl-3-acetoacetyl-CoA | cytosol | 1.1.1.35 | - | -
2-Methylacetyl-CoA thiolase | Coenzyme A + 2-Methyl-3-acetoacetyl-CoA => Acetyl-CoA + Propanoyl-CoA | cytosol | 2.3.1.9 | WP_072796216.1 | -

Subsystem: Valine, leucine and isoleucine degradation